Protein homeostasis > ubiquitin-proteasome system > ubiquitin-fold protein deconjugation > ubiquitin deconjugation > OTU deubiquitinase activities
Lotus japonicus, MapMan bin assignment (MapMan store resource 543)

Identifier: 19.2.3.1.2
Parent bin: Protein homeostasis > ubiquitin-proteasome system > ubiquitin-fold protein deconjugation > ubiquitin deconjugation
Child terms with annotated genes: Protein homeostasis > ubiquitin-proteasome system > ubiquitin-fold protein deconjugation > ubiquitin deconjugation > OTU deubiquitinase activities > deubiquitinase (OTU1) (1); Protein homeostasis > ubiquitin-proteasome system > ubiquitin-fold protein deconjugation > ubiquitin deconjugation > OTU deubiquitinase activities > deubiquitinase (OTU2) (1); Protein homeostasis > ubiquitin-proteasome system > ubiquitin-fold protein deconjugation > ubiquitin deconjugation > OTU deubiquitinase activities > deubiquitinase (OTU3-4) (3); Protein homeostasis > ubiquitin-proteasome system > ubiquitin-fold protein deconjugation > ubiquitin deconjugation > OTU deubiquitinase activities > deubiquitinase (OTU5) (1); Protein homeostasis > ubiquitin-proteasome system > ubiquitin-fold protein deconjugation > ubiquitin deconjugation > OTU deubiquitinase activities > deubiquitinase (OTU6-12) (6)

Protein homeostasis > ubiquitin-proteasome system > ubiquitin-fold protein deconjugation > ubiquitin deconjugation > OTU deubiquitinase activities > deubiquitinase (OTU1) (1):
- lotjagi6g1v0342100

Protein homeostasis > ubiquitin-proteasome system > ubiquitin-fold protein deconjugation > ubiquitin deconjugation > OTU deubiquitinase activities > deubiquitinase (OTU2) (1):
lotjagi1g1v0029400

Protein homeostasis > ubiquitin-proteasome system > ubiquitin-fold protein deconjugation > ubiquitin deconjugation > OTU deubiquitinase activities > deubiquitinase (OTU3-4) (3):
lotjagi2g1v0156500 lotjagi5g1v0145000 lotjagi3g1v0215900

Protein homeostasis > ubiquitin-proteasome system > ubiquitin-fold protein deconjugation > ubiquitin deconjugation > OTU deubiquitinase activities > deubiquitinase (OTU5) (1):
lotjagi1g1v0768400

Protein homeostasis > ubiquitin-proteasome system > ubiquitin-fold protein deconjugation > ubiquitin deconjugation > OTU deubiquitinase activities > deubiquitinase (OTU6-12) (6):
lotjagi2g1v0105200, lotjagi3g1v0179500, lotjagi3g1v0475100_lc, lotjagi4g1v0102800, lotjagi5g1v0081000, lotjagi5g1v0271900
